A KEGG organism pathway
Organism: Azorhizobium caulinodans (Prokaryotes > Bacteria > Alphaproteobacteria > Azorhizobium)
Derived from the reference map by orthology, which does not show that the pathway is active here.

Reaction sequence 1
1) Phosphatidylethanolamine => Phosphatidyl-N-methylethanolamine. S-Adenosyl-L-methionine + Phosphatidylethanolamine <=> S-Adenosyl-L-homocysteine + Phosphatidyl-N-methylethanolamine (R02056, EC 2.1.1.17). Catalysed by phosphatidylethanolamine/phosphatidyl-N-methylethanolamine N-methyltransferase: AZC_0161, AZC_4349.
2) Phosphatidyl-N-methylethanolamine => Phosphatidyl-N-dimethylethanolamine. S-Adenosyl-L-methionine + Phosphatidyl-N-methylethanolamine <=> S-Adenosyl-L-homocysteine + Phosphatidyl-N-dimethylethanolamine (R03424, EC 2.1.1.71). Catalysed by phosphatidylethanolamine/phosphatidyl-N-methylethanolamine N-methyltransferase: AZC_0161, AZC_4349.
3) Phosphatidyl-N-dimethylethanolamine => Phosphatidylcholine. S-Adenosyl-L-methionine + Phosphatidyl-N-dimethylethanolamine <=> S-Adenosyl-L-homocysteine + Phosphatidylcholine (R01320, EC 2.1.1.71). Catalysed by phosphatidylethanolamine/phosphatidyl-N-methylethanolamine N-methyltransferase: AZC_0161, AZC_4349.

Reaction sequence 2
1) Phosphatidate => CDP-diacylglycerol. CTP + Phosphatidate <=> Diphosphate + CDP-diacylglycerol (R01799, EC 2.7.7.41). Catalysed by phosphatidate cytidylyltransferase: AZC_1698.
2) CDP-diacylglycerol => Phosphatidylserine. CDP-diacylglycerol + L-Serine <=> CMP + Phosphatidylserine (R01800, EC 2.7.8.8). Catalysed by CDP-diacylglycerol---serine O-phosphatidyltransferase: AZC_1510.
3) Phosphatidylserine => Phosphatidylethanolamine. Phosphatidylserine <=> Phosphatidylethanolamine + CO2 (R02055, EC 4.1.1.65). Catalysed by phosphatidylserine decarboxylase: AZC_1509.

Further reactions
- sn-Glycerol 3-phosphate <=> Glycerone phosphate. sn-Glycerol 3-phosphate + NAD+ <=> Glycerone phosphate + NADH + H+ (R00842, EC 1.1.1.94). Catalysed by glycerol-3-phosphate dehydrogenase (NAD(P)+): AZC_0263.
- 1-Acyl-sn-glycerol 3-phosphate => Phosphatidate. Phosphatidate + CoA <=> 1-Acyl-sn-glycerol 3-phosphate + Acyl-CoA (R02241, EC 2.3.1.51). Catalysed by 1-acyl-sn-glycerol-3-phosphate acyltransferase: AZC_4614.
- sn-Glycerol 3-phosphate <=> Glycerone phosphate. sn-Glycerol 3-phosphate + NADP+ <=> Glycerone phosphate + NADPH + H+ (R00844, EC 1.1.1.94). Catalysed by glycerol-3-phosphate dehydrogenase (NAD(P)+): AZC_0263.
- sn-Glycerol 3-phosphate => 1-Acyl-sn-glycerol 3-phosphate. Acyl phosphate + sn-Glycerol 3-phosphate <=> 1-Acyl-sn-glycerol 3-phosphate + Orthophosphate (R12241, EC 2.3.1.275). Catalysed by acyl phosphate:glycerol-3-phosphate acyltransferase: AZC_2849.
- Ethanolamine <=> Acetaldehyde. Ethanolamine <=> Acetaldehyde + Ammonia (R00749, EC 4.3.1.7). Catalysed by ethanolamine ammonia-lyase large subunit: AZC_3564; ethanolamine ammonia-lyase small subunit: AZC_3565.
- CDP-diacylglycerol => Phosphatidylglycerophosphate. CDP-diacylglycerol + sn-Glycerol 3-phosphate <=> CMP + Phosphatidylglycerophosphate (R01801, EC 2.7.8.5). Catalysed by CDP-diacylglycerol---glycerol-3-phosphate 3-phosphatidyltransferase: AZC_3967.
- CDP-diacylglycerol + Phosphatidylglycerol => Cardiolipin. Phosphatidylglycerol + CDP-diacylglycerol <=> Cardiolipin + CMP (R02030, EC 2.7.8.41). Catalysed by cardiolipin synthase (CMP-forming): AZC_0937.
- Phosphatidylglycerol => Cardiolipin. 2 Phosphatidylglycerol <=> Cardiolipin + Glycerol (R07390, EC 2.7.8.-). Catalysed by cardiolipin synthase A/B: AZC_2356.

Other genes on the map
- AZC_4267: putative lysophospholipase L2 [K01048; EC 3.1.1.5]

This pathway is Glycerophospholipid metabolism - Azorhizobium caulinodans.
KEGG pathway azc00564
Class: Metabolism > Lipid metabolism

Modules complete in this genome
- Phosphatidylcholine (PC) biosynthesis, PE => PC (M00091)
- Phosphatidylethanolamine (PE) biosynthesis, PA => PS => PE (M00093)
